A KEGG organism pathway
Organism: Candidatus Liberibacter africanus (Prokaryotes > Bacteria > Alphaproteobacteria > Liberibacter)
The steps and any description are KEGG's general ones. This genome's genes are matched to them by orthology.

## Reactions
di-trans,poly-cis-Undecaprenyl diphosphate => di-trans,poly-cis-Undecaprenyl phosphate. di-trans,poly-cis-Undecaprenyl diphosphate + H2O <=> di-trans,poly-cis-Undecaprenyl phosphate + Orthophosphate (R05627, EC 3.6.1.27). Catalysed by undecaprenyl-diphosphatase: G293_03430.

This pathway is Teichoic acid biosynthesis - Candidatus Liberibacter africanus.
KEGG pathway lau00552
Class: Metabolism > Glycan biosynthesis and metabolism

Teichoic acids (TAs) are a class of cell surface glycopolymers found in the cell wall of Gram-positive bacteria. They are anionic polymers consisting of glycerol phosphate (GroP) or ribitol phosphate (RboP) repeat units linked by phosphodiester bonds. There are two types of teichoic acids: wall teichoic acid (WTA), which is attached to peptidoglycan by a disaccharide linkage unit, and lipoteichoic acid (LTA), which is attached to the plasma membrane by the Glc-DAG anchor. The repat units of both WTA and LTA may further be modified by glycosyl residues and/or D-alanine esters, generating structural variations.
